Organism: Musa acuminata
Source: MapMan bin assignment (PLAZA 5.0)

Genes assigned to this bin (3):
- Ma03_g02430
- Ma04_g12830
- Ma05_g12700

MapMan bin: Protein biosynthesis > translation initiation > mRNA loading > eIF4F mRNA unwinding complex > component eIF4E
Identifier: 17.4.2.3.1
Parent bin: Protein biosynthesis > translation initiation > mRNA loading > eIF4F mRNA unwinding complex
